# RNA processing > organelle machinery > post-transcriptional gene expression regulation > plastidial mRNA processing factor (CRP1)

Organism: Malus domestica
Source: MapMan bin assignment (PLAZA 5.0)

Genes assigned to this bin (2):
- MD12G1003200
- MD15G1002100

Identifier: 16.11.5.2
Parent bin: RNA processing > organelle machinery > post-transcriptional gene expression regulation
